A KEGG organism pathway
Organism: Montipora foliosa (Eukaryotes > Animals > other Eumetazoa > Cnidarians)
Genes are placed on KEGG's reference pathway by orthology. The organism may not use every step.
Only part of this genome's gene assignments is listed here.

## Reaction sequence 1 (genes listed for only part of it)
1. D-Glucose 1-phosphate => UDP-glucose. UTP + D-Glucose 1-phosphate <=> Diphosphate + UDP-glucose (R00289, EC 2.7.7.9). Catalysed by UTP--glucose-1-phosphate uridylyltransferase: 137979508.
2. UDP-glucose => UDP-glucuronate. Reaction R00286.
3. UDP-glucuronate <=> beta-D-Glucuronoside. UDP-glucuronate + ROH <=> UDP + beta-D-Glucuronoside (R01383, EC 2.4.1.17). Catalysed by glucuronosyltransferase: 137984572, 137984804, 137985249, 137990898, 137993413.
4. beta-D-Glucuronoside => D-Glucuronate. H2O + beta-D-Glucuronoside <=> D-Glucuronate + Alcohol (R01478, EC 3.2.1.31). Catalysed by beta-glucuronidase: 137976350.
5. D-Glucuronate <=> L-Gulonate. L-Gulonate + NADP+ <=> D-Glucuronate + NADPH + H+ (R01481, EC 1.1.1.2). Catalysed by alcohol dehydrogenase (NADP+): 137973459.
6. L-Gulonate <=> L-Gulono-1,4-lactone. L-Gulono-1,4-lactone + H2O <=> L-Gulonate (R02933, EC 3.1.1.17). Catalysed by gluconolactonase: 137984588.
7. L-Gulono-1,4-lactone => Ascorbate. Reaction R03184 then R00647 or R10053.

## Further reactions
- myo-Inositol => D-Glucuronate. myo-Inositol + Oxygen <=> D-Glucuronate + H2O (R01184, EC 1.13.99.1). Catalysed by inositol oxygenase: 137974615.
- L-Galactose => L-Galactono-1,4-lactone. L-Galactose + NAD+ <=> L-Galactono-1,4-lactone + NADH + H+ (R07675, EC 1.1.1.122). Catalysed by D-threo-aldose 1-dehydrogenase: 138007201.
- UDP-glucuronate => D-Glucuronate. UDP-glucuronate + H2O <=> UDP + D-Glucuronate (R08615, EC 2.4.1.17). Catalysed by glucuronosyltransferase: 137984572, 137984804, 137985249, 137990898, 137993413.
- D-Glucuronolactone <=> D-Glucarate. D-Glucuronolactone + NAD+ + 2 H2O <=> D-Glucarate + NADH + H+ (R02957, EC 1.2.1.3). Catalysed by aldehyde dehydrogenase family 9 member A1: 137993075; aldehyde dehydrogenase family 7 member A1: 137992812.

This pathway is Ascorbate and aldarate metabolism - Montipora foliosa.
KEGG pathway mfoo00053
Class: Metabolism > Carbohydrate metabolism

## Modules complete in this genome
- Ascorbate biosynthesis, animals, glucose-1P => ascorbate (M00129)
